Adenosylcobalamin biosynthesis in Streptomyces glebosus

Class: Cofactor biosynthesis. Proteins placed by automatic annotation (unreviewed entries).

Sub-pathway: cob(II)yrinate a,c-diamide from precorrin-2 (aerobic route)
Step 9 of 10: hydrogenobyrinic acid a,c-diamide synthase (glutamine-hydrolyzing) (EC 6.3.5.9). Genes: cobB (Sgleb_57750, A0A640T343)
  hydrogenobyrinate + 2 L-glutamine + 2 ATP + 2 H2O = hydrogenobyrinate a,c-diamide + 2 L-glutamate + 2 ADP + 2 phosphate + 2 H(+) [RHEA:12544]

Sub-pathway: cob(II)yrinate a,c-diamide from sirohydrochlorin (anaerobic route)
Step 6 of 10: cobalt-precorrin-5B (C(1))-methyltransferase (EC 2.1.1.195). Genes: cbiD (Sgleb_33740, A0A640SVE6)
  Co-precorrin-5B + S-adenosyl-L-methionine = Co-precorrin-6A + S-adenosyl-L-homocysteine [RHEA:26285]

Sub-pathway: adenosylcobalamin from cob(II)yrinate a,c-diamide
Step 2 of 7: corrinoid adenosyltransferase (EC 2.5.1.17). Genes: Sgleb_23760 (A0A640SSA0)
  2 cob(II)yrinate a,c diamide + reduced [electron-transfer flavoprotein] + 2 ATP = 2 adenosylcob(III)yrinate a,c-diamide + 2 triphosphate + oxidized [electron-transfer flavoprotein] + 3 H(+) [RHEA:11528]
  2 cob(II)alamin + reduced [electron-transfer flavoprotein] + 2 ATP = 2 adenosylcob(III)alamin + 2 triphosphate + oxidized [electron-transfer flavoprotein] + 3 H(+) [RHEA:28671]
Step 5 of 7: adenosylcobinamide-phosphate guanylyltransferase (EC 2.7.7.62); adenosylcobinamide kinase (EC 2.7.1.156). Genes: Sgleb_54780 (A0A640T4G7)
  adenosylcob(III)inamide phosphate + GTP + H(+) = adenosylcob(III)inamide-GDP + diphosphate [RHEA:22712]
  adenosylcob(III)inamide + ATP = adenosylcob(III)inamide phosphate + ADP + H(+) [RHEA:15769]
  adenosylcob(III)inamide + GTP = adenosylcob(III)inamide phosphate + GDP + H(+) [RHEA:15765]
Step 7 of 7: adenosylcobinamide-GDP ribazoletransferase (EC 2.7.8.26). Genes: cobS (Sgleb_54720, A0A640T6Y5)
  alpha-ribazole 5'-phosphate + adenosylcob(III)inamide-GDP = adenosylcob(III)alamin 5'-phosphate + GMP + H(+) [RHEA:23560]
  alpha-ribazole + adenosylcob(III)inamide-GDP = adenosylcob(III)alamin + GMP + H(+) [RHEA:16049]

Not placed at a step:
Other members. Genes: cobL (Sgleb_33800, A0A640SV75), cobH (Sgleb_33670, A0A640SWG7), cobM (Sgleb_33790, A0A640SWS4), Sgleb_33680 (A0A640SYJ1), Sgleb_33730 (A0A640SZ46), cobD (Sgleb_57790, A0A640T3Y3), cobQ (Sgleb_57780, A0A640T5C5), Sgleb_62580 (A0A640T6R1)
